Nucleotide metabolism > purines > ribonucleotide (RN) anabolism > phosphoribosyldiphosphate 5-amidotransferase
Actinidia chinensis, MapMan bin assignment (PLAZA 5.0)

Identifier: 6.1.1.1
Parent bin: Nucleotide metabolism > purines > ribonucleotide (RN) anabolism

Genes assigned to this bin (3):
- Actinidia27848
- Actinidia00580
- Actinidia20475
